One subsystem of EMBL GEMs Paludibacterium yongneupense DSM 18731, a genome-scale metabolic model of Paludibacterium yongneupense DSM 18731: 5 reactions and 3 genes.
The model file names no subsystems; reactions are grouped by the subsystem or pathway that their identifiers have in BiGG, VMH, KEGG or MetaCyc, so a group may be only a fragment of its pathway.

1. 4 hydroxyphenylacetate 3 monooxygenase nadh, EC 1.14.14.9
   H+ + NADH + O2 + 4-Hydroxyphenylacetate -> H2O + NAD+ + 3-4-Dihydroxyphenylacetate  (cytosol)
   Genes: WP_051229058.1

2. 3 4 dihydroxyphenylacetate 2 3 dioxygenase, EC 1.13.11.15
   O2 + 3-4-Dihydroxyphenylacetate -> H+ + 2-Hydroxy-5-carboxymethylmuconate-Semialdehyde  (cytosol)

3. 4 carboxy 2 hydroxymuconate 6 semialdehyde dehydrogenase, EC 1.2.1.60
   H2O + NAD+ + 2-Hydroxy-5-carboxymethylmuconate-Semialdehyde -> 2 H+ + NADH + 5-Carboxymethyl-2-hydroxymuconate  (cytosol)

4. 5 carboxymethyl 2 hydroxymuconate delta isomerase, EC 5.3.3.10
   5-Carboxymethyl-2-hydroxymuconate -> 5-Carboxy-2-oxohept-3-enedioate  (cytosol)

5. 5 carboxy 2 oxohept 3 enedioate decarboxylation
   H+ + 5-Carboxy-2-oxohept-3-enedioate -> CO2 + 2-Hydroxyhepta-2-4-dienedioate  (cytosol)
   Genes: WP_028534237.1 or WP_028535309.1

Subsystem: 4 hydroxyphenylacetate catabolism